MapMan bin: Protein modification > phosphorylation > protein serine/threonine phosphatase superfamily > PPP Fe-Zn-dependent phosphatase families > PP2A-class  phosphatase complexes > regulatory component B
Species: Physcomitrium patens
Database: MapMan bin assignment (MapMan store resource 542)
Identifier: 18.4.25.1.2.2
Parent bin: Protein modification > phosphorylation > protein serine/threonine phosphatase superfamily > PPP Fe-Zn-dependent phosphatase families > PP2A-class  phosphatase complexes

Genes assigned to this bin (7):
pp3c23_6990v3.1 pp3c21_15900v3.1 pp3c18_5350v3.1 pp3c11_26160v3.1 pp3c22_23110v3.1 pp3c7_720v3.1 pp3c19_12590v3.1
